Pavir.3KG309600 targets
Panicum virgatum, PlantRegMap

Method: promoter motif matches that lie in conserved elements or pass the FunTFBS conservation filter

Targets with a functional binding site (FunTFBS) (16):
Pavir.1KG413500, Pavir.2KG344100, Pavir.3KG169300, Pavir.3KG173600, Pavir.3NG218300, Pavir.3NG243600, Pavir.4NG197100, Pavir.6KG008600, Pavir.6NG193200, Pavir.6NG346700, Pavir.7KG036800, Pavir.7NG376700, Pavir.8NG016200, Pavir.9KG326000, Pavir.9KG410300, Pavir.9NG394400

Targets with a motif in a conserved element (75):
Pavir.1KG192100 Pavir.1KG285100 Pavir.1KG310700 Pavir.1KG506300 Pavir.1NG015000 Pavir.1NG070200 Pavir.1NG072600 Pavir.1NG126200 Pavir.1NG211500 Pavir.1NG376300 Pavir.1NG445800 Pavir.1NG483400 Pavir.2KG005300 Pavir.2KG064000 Pavir.2KG467800 Pavir.2KG470800 Pavir.2KG478100 Pavir.2NG006500 Pavir.2NG523100 Pavir.3KG034400 Pavir.3KG064300 Pavir.3KG176800 Pavir.3KG283000 Pavir.3KG310900 Pavir.3KG363400
Pavir.3KG539100 Pavir.3NG227000 Pavir.4KG010100 Pavir.4KG061900 Pavir.4KG082600 Pavir.4KG225600 Pavir.4NG050700 Pavir.4NG089500 Pavir.5KG128700 Pavir.5KG254900 Pavir.5KG328100 Pavir.5KG330900 Pavir.5KG339700 Pavir.5KG415300 Pavir.5KG440100 Pavir.5KG643200 Pavir.5KG742700 Pavir.6KG063000 Pavir.6KG080400 Pavir.6KG400000 Pavir.6NG080900 Pavir.6NG153900 Pavir.6NG269500 Pavir.6NG283400 Pavir.6NG284100
Pavir.7KG161600 Pavir.7KG215200 Pavir.7KG220200 Pavir.7KG264900 Pavir.7KG284100 Pavir.7KG331200 Pavir.7NG086100 Pavir.7NG219000 Pavir.7NG220300 Pavir.7NG277800 Pavir.7NG317500 Pavir.8KG071200 Pavir.8NG141300 Pavir.8NG324800 Pavir.9KG404100 Pavir.9KG523500 Pavir.9KG642500 Pavir.9NG064800 Pavir.9NG171800 Pavir.9NG221800 Pavir.9NG385600 Pavir.9NG502600 Pavir.J465400 Pavir.J707900 Pavir.J750900
